A KEGG organism pathway
Organism: Methanobrevibacter ruminantium (Prokaryotes > Archaea > Methanobacteriota > Methanobrevibacter)
Genes are placed on KEGG's reference pathway by orthology. The organism may not use every step.

## Genes
- secD (mru_1722): protein export membrane protein SecD [K03072]
- secF (mru_1721): protein export membrane protein SecF [K03074]
- secY (mru_0875): preprotein translocase subunit SecY [K03076]
- ftsY (mru_0404): signal recognition particle receptor FtsY [K03110]
- mru_0164: signal recognition particle SRP54 protein [K03106; EC 3.6.5.4]

Name of this pathway: Bacterial secretion system - Methanobrevibacter ruminantium
KEGG pathway mru03070
Class: Environmental Information Processing > Membrane transport

Gram-negative bacteria secrete a wide range of proteins whose functions include biogenesis of organelles, such as pilli and flagella, nutrient acquisition, virulence, and efflux of drugs and other toxins. Six distinct secretion systems have been shown to mediate protein export through the inner and outer membranes of Gram-negative bacteria. These pathways are highly conserved throughout the Gram-negative bacterial species. In Gram-positive bacteria, secreted proteins are commonly translocated across the single membrane by the Sec pathway or the two-arginine (Tat) pathway.
